A KEGG organism pathway
Organism: Brachyspira hampsonii (Prokaryotes > Bacteria > Spirochaetota > Brachyspira)
Genes are placed on KEGG's reference pathway by orthology. The organism may not use every step.

Genes:
- BHAMNSH16_06230: single-stranded-DNA-specific exonuclease RecJ [K07462; EC 3.1.-.-]
- BHAMNSH16_06460: single-stranded DNA-binding protein [K03111]
- BHAMNSH16_07825: single-stranded DNA-binding protein [K03111]
- BHAMNSH16_11190: single-stranded DNA-binding protein [K03111]
- BHAMNSH16_04080: DNA replication and repair protein RecF [K03629]
- BHAMNSH16_13905: DNA repair protein RecO [K03584]
- BHAMNSH16_02485: recombination protein RecR [K06187]
- BHAMNSH16_03585: recombinase RecA [K03553]
- BHAMNSH16_11315: DNA polymerase I [K02335; EC 2.7.7.7]
- BHAMNSH16_02605: Holliday junction branch migration protein RuvA [K03550]
- BHAMNSH16_06685: Holliday junction branch migration DNA helicase RuvB [K03551; EC 5.6.2.4]
- BHAMNSH16_05800: crossover junction endodeoxyribonuclease RuvC [K01159; EC 3.1.21.10]
- BHAMNSH16_04700: ATP-dependent DNA helicase RecG [K03655; EC 5.6.2.4]
- BHAMNSH16_00950: DNA polymerase III subunit alpha [K02337; EC 2.7.7.7]
- BHAMNSH16_10160: DNA polymerase III subunit beta [K02338; EC 2.7.7.7]
- BHAMNSH16_08165: DNA polymerase III, subunit gamma and tau [K02343; EC 2.7.7.7]
- BHAMNSH16_04630: DNA polymerase III subunit delta [K02340; EC 2.7.7.7]
- BHAMNSH16_05200: primosomal protein N' [K04066; EC 5.6.2.4]

Name of this pathway: Homologous recombination - Brachyspira hampsonii
KEGG pathway bhp03440
Class: Genetic Information Processing > Replication and repair
